L-methionine biosynthesis via salvage pathway in Photobacterium lipolyticum

Class: Amino-acid biosynthesis. Proteins placed by automatic annotation (unreviewed entries).

Sub-pathway: S-methyl-5-thio-alpha-D-ribose 1-phosphate from S-methyl-5'-thioadenosine (hydrolase route)
Step 1 of 2: adenosylhomocysteine nucleosidase (EC 3.2.2.9); methylthioadenosine nucleosidase (EC 3.2.2.16). Genes: mtnN (C9I89_14810, A0A2T3MWB5)
  S-methyl-5'-thioadenosine + H2O = 5-(methylsulfanyl)-D-ribose + adenine [RHEA:13617]
  5'-deoxyadenosine + H2O = 5-deoxy-D-ribose + adenine [RHEA:29859]
  S-adenosyl-L-homocysteine + H2O = S-(5-deoxy-D-ribos-5-yl)-L-homocysteine + adenine [RHEA:17805]
